Organism: Neobacillus thermocopriae. Proteins placed by automatic annotation (unreviewed entries).

Sub-pathway: UDP-N-acetyl-alpha-D-glucosamine from N-acetyl-alpha-D-glucosamine 1-phosphate
Step 1 of 1: UDP-N-acetylglucosamine diphosphorylase (EC 2.7.7.23); glucosamine-1-phosphate N-acetyltransferase (EC 2.3.1.157). Genes: glmU (G4Z05_14030, A0A6B3TWI0)
  N-acetyl-alpha-D-glucosamine 1-phosphate + UTP + H(+) = UDP-N-acetyl-alpha-D-glucosamine + diphosphate [RHEA:13509]
  alpha-D-glucosamine 1-phosphate + acetyl-CoA = N-acetyl-alpha-D-glucosamine 1-phosphate + CoA + H(+) [RHEA:13725]

Pathway: UDP-N-acetyl-alpha-D-glucosamine biosynthesis (nucleotide-sugar biosynthesis) in Neobacillus thermocopriae.
